Organism: Orlajensenia leifsoniae. Proteins placed by automatic annotation (unreviewed entries).

Sub-pathway: CDP-diacylglycerol from sn-glycerol 3-phosphate
Step 3 of 3: phosphatidate cytidylyltransferase (EC 2.7.7.41). Genes: E4M00_07555 (A0A4Y9R7K8)
  a 1,2-diacyl-sn-glycero-3-phosphate + CTP + H(+) = a CDP-1,2-diacyl-sn-glycerol + diphosphate [RHEA:16229]

Pathway: CDP-diacylglycerol biosynthesis (phospholipid metabolism) in Orlajensenia leifsoniae.
